FAD biosynthesis in Solemya velum gill symbiont

Class: Cofactor biosynthesis. Proteins placed by automatic annotation (unreviewed entries).

Sub-pathway: FAD from FMN
Step 1 of 1: FAD synthase (EC 2.7.7.2); riboflavin kinase (EC 2.7.1.26). Genes: JV46_14600 (A0A0B0H7D7)
  FMN + ATP + H(+) = FAD + diphosphate [RHEA:17237]
  riboflavin + ATP = FMN + ADP + H(+) [RHEA:14357]
